FAD biosynthesis in Streptomyces malaysiense

Class: Cofactor biosynthesis. Proteins placed by automatic annotation (unreviewed entries).

Sub-pathway: FAD from FMN
Step 1 of 1: FAD synthase (EC 2.7.7.2); riboflavin kinase (EC 2.7.1.26). Genes: VT52_003540 (A0A1J4Q9I4)
  FMN + ATP + H(+) = FAD + diphosphate [RHEA:17237]
  riboflavin + ATP = FMN + ADP + H(+) [RHEA:14357]
